Iron-sulfur cluster biosynthesis in Pseudoalteromonas luteoviolacea DSM 6061

Class: Cofactor biosynthesis. Proteins placed by automatic annotation (unreviewed entries).

Member: cysteine desulfurase (EC 2.8.1.7). Genes: iscS (N475_03400, A0A161XUT5)
  (sulfur carrier)-H + L-cysteine = (sulfur carrier)-SH + L-alanine [RHEA:43892]
